One subsystem of Pseudogracilibacillus_sp__MAG_01__testmultiplegenomes_RAST_fbamodel_SEED_model (TheMEMOLab/SalmonMicrobialGenomeAtlas_SMGA), a genome-scale metabolic model of Pseudogracilibacillus sp.: 3 reactions and 3 genes.
The model file names no subsystems; reactions are grouped by the subsystem or pathway that their identifiers have in BiGG, VMH, KEGG or MetaCyc, so a group may be only a fragment of its pathway.

1. Propionyladenylate CoA propionyltransferase, EC 6.2.1.1, 6.2.1.17
   CoA + Propionyladenylate => AMP + H+ + Propionyl-CoA  (cytosol_0)
   Genes: Pseudogracilibacillus_sp._MAG_01__testmultiplegenomes.RAST.CDS.1576

2. propanoyl CoA phosphate propanoyltransferase, EC 2.3.1.-, 2.3.1.222, 2.3.1.8
   Phosphate + Propionyl-CoA <=> CoA + Propionyl phosphate  (cytosol_0)
   Genes: Pseudogracilibacillus_sp._MAG_01__testmultiplegenomes.RAST.CDS.997

3. Propane-1,3-diol:NAD+ 1-oxidoreductase, EC 1.1.1.1, 1.1.1.202
   NADH + H+ + Propanal <=> NAD + Optal  (cytosol_0)
   Genes: Pseudogracilibacillus_sp._MAG_01__testmultiplegenomes.RAST.CDS.90

Subsystem: Propanoate metabolism